Protein lipoylation via exogenous pathway in Planococcus plakortidis

Class: Protein modification. Proteins placed by automatic annotation (unreviewed entries).

Sub-pathway: protein N(6)-(lipoyl)lysine from lipoate
Step 1 of 2: lipoate--protein ligase (EC 6.3.1.20). Genes: BBI15_01090 (A0A1C7E5F7)
  L-lysyl-[lipoyl-carrier protein] + (R)-lipoate + ATP = N(6)-[(R)-lipoyl]-L-lysyl-[lipoyl-carrier protein] + AMP + diphosphate + H(+) [RHEA:49288]
